AGORA2 Acetivibrio ethanolgignens ACET 33324: Vitamin B12 metabolism
Organism: Acetivibrio ethanolgignens ACET 33324
17 reactions and 10 genes.

1. Cobinamide adenyltransferase (CBIAT), EC 2.5.1.17
   ATP + Cobinamide + H+ <-> Adenosyl cobinamide + triphosphate(5-)  (cytosol)
   Genes: ASU35_RS09615

2. Adenosyl cobinamide kinase (ADOCBIK), EC 2.7.1.156
   Adenosyl cobinamide + ATP -> Adenosyl cobinamide phosphate + ADP + H+  (cytosol)
   Genes: ASU35_RS07595

3. Adenosyl cobinamide phosphate guanyltransferase (ACBIPGT), EC 2.7.1.156
   Adenosyl cobinamide phosphate + GTP + H+ -> Adenosine-GDP-cobinamide + Diphosphate  (cytosol)
   Genes: ASU35_RS07595

4. Adenosylcobalamin 5-phosphate synthase (ADOCBLS), EC 3.1.3.73
   Adenosine-GDP-cobinamide + N1-(alpha-D-ribosyl)-5,6-dimethylbenzimidazole -> Adenosylcobalamin + GMP + H+  (cytosol)
   Genes: ASU35_RS07590

5. Adenosyl cobinamide kinase (GTP) (ADOCBIK2), EC 2.7.1.156
   Adenosyl cobinamide + GTP -> Adenosyl cobinamide phosphate + GDP + H+  (cytosol)
   Genes: ASU35_RS07595

6. precorrin-3B C17-methyltransferase (CPC3MT), EC 2.1.1.131
   S-Adenosyl-L-methionine + cobalt-precorrin 3 -> S-Adenosyl-L-homocysteine + cobalt-precorrin 4  (cytosol)
   Genes: ASU35_RS07550

7. precorrin-4 C11-methyltransferase (CPC4MT), EC 2.1.1.133
   S-Adenosyl-L-methionine + cobalt-precorrin 4 -> S-Adenosyl-L-homocysteine + cobalt-precorrin 5 + H+  (cytosol)
   Genes: ASU35_RS07560

8. Oxygen Independent coproporphyrinogen-III oxidase (CPPPGO2), EC 1.3.99.22
   2 S-Adenosyl-L-methionine + Coproporphyrinogen III -> 2 CO2 + 2 5-Deoxyadenosine + 2 L-methionine + Protoporphyrinogen IX  (cytosol)

9. cob(I)yrinic acid a,c-diamide adenosyltransferase (CYRDAAT), EC 2.5.1.17
   ATP + Cob(I)yrinate a,c diamide + H+ -> Adenosyl cobyrinate diamide + triphosphate(5-)  (cytosol)
   Genes: ASU35_RS09615

10. adenosylcobyric acid synthase (glutamine-hydrolysing) (ADCYRS), EC 6.3.5.10
   Adenosyl cobyrinate diamide + 4 ATP + 4 L-glutamine + 4 H2O -> adenosyl-cobyric acid + 4 ADP + 4 L-glutamate + 4 H+ + 4 phosphate  (cytosol)
   Genes: ASU35_RS07605

11. adenosylcobinamide-phosphate synthase (ADCPS1), EC 6.3.1.10
   adenosyl-cobyric acid + 1-Aminopropan-2-ol + ATP -> Adenosyl cobinamide + ADP + H+ + phosphate  (cytosol)
   Genes: ASU35_RS07580

12. adenosylcobinamide-phosphate synthase (ADCPS2), EC 6.3.1.10
   adenosyl-cobyric acid + D-1-Aminopropan-2-ol O-phosphate + ATP -> Adenosyl cobinamide phosphate + ADP + H+ + phosphate  (cytosol)
   Genes: ASU35_RS07580

13. precorrin-3B C17-methyltransferase (PC17M), EC 2.1.1.131
   S-Adenosyl-L-methionine + Precorrin 3B -> S-Adenosyl-L-homocysteine + 3 H+ + Precorrin 4  (cytosol)
   Genes: ASU35_RS07550

14. precorrin-4 C11-methyltransferase (PC11M), EC 2.1.1.133
   S-Adenosyl-L-methionine + Precorrin 4 -> S-Adenosyl-L-homocysteine + H+ + Precorrin 5  (cytosol)
   Genes: ASU35_RS07560

15. alpha-ribazole 5-phosphate phosphatase (RZ5PP), EC 3.1.3.-
   N1-(5-Phospho-alpha-D-ribosyl)-5,6-dimethylbenzimidazole + H2O -> phosphate + N1-(alpha-D-ribosyl)-5,6-dimethylbenzimidazole  (cytosol)
   Genes: ASU35_RS07585

16. sirohydrochlorin cobaltochelatase, irreversible (SHCHCC2), EC 4.99.1.3
   Co2+ + sirohydrochlorin -> cobalt-precorrin 2 + H+  (cytosol)
   Genes: ASU35_RS18650

17. threonine-phosphate decarboxylase (THRPD), EC 4.1.1.81
   H+ + L-Threonine O-3-phosphate -> D-1-Aminopropan-2-ol O-phosphate + CO2  (cytosol)
   Genes: ASU35_RS07575

Genes: ASU35_RS07595, ASU35_RS07580, ASU35_RS07605, ASU35_RS07590, ASU35_RS09615, ASU35_RS07550, ASU35_RS07560, ASU35_RS07585, ASU35_RS18650, ASU35_RS07575